Organism: Arabidopsis thaliana
Source: MapMan bin assignment (MapMan store resource 532)

Exporter (1):
PM-ANT

Apyrase (4):
- AT1G14230 (GDA1/CD39 nucleoside phosphatase family protein)
- AT1G14240 (GDA1/CD39 nucleoside phosphatase family protein)
- AT1G14250 (GDA1/CD39 nucleoside phosphatase family protein)
- AT2G02970 (GDA1/CD39 nucleoside phosphatase family protein)

Adenosine proton symporter (6):
AT3G09990 AT4G05140 ENT7 ENT6 ENT4 FUR1

Nucleoside hydrolase (3):
NSH3, NSH4, NSH5

Adenine uptake transporter (2):
AZG1, AZG2

MapMan bin: Nucleotide metabolism > purines > extracellular ATP
Identifier: 6.1.6
Parent bin: Nucleotide metabolism > purines
Child terms with annotated genes: Nucleotide metabolism > purines > extracellular ATP > ATP exporter (ANT1) (1); Nucleotide metabolism > purines > extracellular ATP > apyrase (APY) (4); Nucleotide metabolism > purines > extracellular ATP > adenosine proton symporter (ENT3) (6); Nucleotide metabolism > purines > extracellular ATP > nucleoside hydrolase (NSH3) (3); Nucleotide metabolism > purines > extracellular ATP > adenine uptake transporter (AZG) (2)
